Organism: Bacillus methanolicus PB1. Proteins placed by automatic annotation (unreviewed entries).

Other members. Genes: PB1_07937 (I3E1A4)

Pathway: butanoate metabolism (lipid metabolism) in Bacillus methanolicus PB1.
